N-acetylneuraminate metabolism in Danionella cerebrum

Class: Amino-sugar metabolism. Proteins placed by automatic annotation (unreviewed entries).

Member: N-acylneuraminate cytidylyltransferase (EC 2.7.7.43). Genes: DNTS_001473 (A0A553N4Y8), DNTS_001455 (A0A553R4D5)
  an N-acylneuraminate + CTP = a CMP-N-acyl-beta-neuraminate + diphosphate [RHEA:11344]
